3-deoxy-D-manno-octulosonate biosynthesis in Bordetella genomosp. 12

Class: Carbohydrate biosynthesis. Proteins placed by automatic annotation (unreviewed entries).

Sub-pathway: 3-deoxy-D-manno-octulosonate from D-ribulose 5-phosphate
Step 2 of 3: 3-deoxy-8-phosphooctulonate synthase (EC 2.5.1.55). Genes: kdsA (CAL22_03720, A0A261VUD6)
  D-arabinose 5-phosphate + phosphoenolpyruvate + H2O = 3-deoxy-alpha-D-manno-2-octulosonate-8-phosphate + phosphate [RHEA:14053]
